Protein modification > cysteine disulfide formation > endoplasmic reticulum
Aquilegia oxysepala, MapMan bin assignment (PLAZA 5.0)

Identifier: 18.12.1
Parent bin: Protein modification > cysteine disulfide formation
Child terms with annotated genes: Protein modification > cysteine disulfide formation > endoplasmic reticulum > thiol-disulfide oxidoreductase (ERO) (1); Protein modification > cysteine disulfide formation > endoplasmic reticulum > protein disulfide isomerase (PDI-M) (1); Protein modification > cysteine disulfide formation > endoplasmic reticulum > protein disulfide isomerase (PDI-B) (1); Protein modification > cysteine disulfide formation > endoplasmic reticulum > protein disulfide isomerase (PDI-L) (4); Protein modification > cysteine disulfide formation > endoplasmic reticulum > protein disulfide isomerase (PDI-A) (2); Protein modification > cysteine disulfide formation > endoplasmic reticulum > protein disulfide isomerase (PDI-S) (1)

Protein modification > cysteine disulfide formation > endoplasmic reticulum > thiol-disulfide oxidoreductase (ERO) (1):
Aqoxy1G01676

Protein modification > cysteine disulfide formation > endoplasmic reticulum > protein disulfide isomerase (PDI-M) (1):
Aqoxy1G02876

Protein modification > cysteine disulfide formation > endoplasmic reticulum > protein disulfide isomerase (PDI-B) (1):
Aqoxy5G02452

Protein modification > cysteine disulfide formation > endoplasmic reticulum > protein disulfide isomerase (PDI-L) (4):
Aqoxy6G00245, Aqoxy7G01419, Aqoxy1G01242, Aqoxy7G01631

Protein modification > cysteine disulfide formation > endoplasmic reticulum > protein disulfide isomerase (PDI-A) (2):
Aqoxy2G01812, Aqoxy2G02802

Protein modification > cysteine disulfide formation > endoplasmic reticulum > protein disulfide isomerase (PDI-S) (1):
Aqoxy2G02802
